AMP biosynthesis via de novo pathway in Helicobacter didelphidarum

Class: Purine metabolism. Proteins placed by automatic annotation (unreviewed entries).

Sub-pathway: AMP from IMP
Step 1 of 2: adenylosuccinate synthase (EC 6.3.4.4). Genes: purA (CQA53_03245, A0A3D8IP82)
  IMP + L-aspartate + GTP = N(6)-(1,2-dicarboxyethyl)-AMP + GDP + phosphate + 2 H(+) [RHEA:15753]
Step 2 of 2: adenylosuccinate lyase (EC 4.3.2.2). Genes: CQA53_04830 (A0A3D8ILW9)
  (2S)-2-[5-amino-1-(5-phospho-beta-D-ribosyl)imidazole-4-carboxamido]succinate = 5-amino-1-(5-phospho-beta-D-ribosyl)imidazole-4-carboxamide + fumarate [RHEA:23920]
  N(6)-(1,2-dicarboxyethyl)-AMP = fumarate + AMP [RHEA:16853]
